Fatty acid beta-oxidation in Halogranum gelatinilyticum

Class: Lipid metabolism. Proteins placed by automatic annotation (unreviewed entries).

Other members. Genes: SAMN04487949_1497 (A0A1G9SU59)
